L-proline biosynthesis in Kineococcus radiotolerans SRS30216 = ATCC BAA-149

Class: Amino-acid biosynthesis. Proteins placed by automatic annotation (unreviewed entries).

Sub-pathway: L-glutamate 5-semialdehyde from L-glutamate
Step 1 of 2: glutamate 5-kinase (EC 2.7.2.11). Genes: proB (Krad_3454, A6WDM8)
  L-glutamate + ATP = L-glutamyl 5-phosphate + ADP [RHEA:14877]

Sub-pathway: L-proline from L-glutamate 5-semialdehyde
Step 1 of 1: pyrroline-5-carboxylate reductase (EC 1.5.1.2). Genes: proC (Krad_0610, A6W5L0)
  L-proline + NAD(+) = (S)-1-pyrroline-5-carboxylate + NADH + 2 H(+) [RHEA:14105]
  L-proline + NADP(+) = (S)-1-pyrroline-5-carboxylate + NADPH + 2 H(+) [RHEA:14109]
